Pathway: Peptidoglycan biosynthesis - Lacticaseibacillus paracasei BL23
KEGG pathway lcb00550
Organism: Lacticaseibacillus paracasei BL23 (Prokaryotes > Bacteria > Bacilli > Lacticaseibacillus)
Genes are placed on KEGG's reference pathway by orthology. The organism may not use every step.
Class: Metabolism > Glycan biosynthesis and metabolism

[Reactions]
- UDP-N-acetyl-alpha-D-glucosamine => UDP-N-acetyl-3-(1-carboxyvinyl)-D-glucosamine. Phosphoenolpyruvate + UDP-N-acetyl-alpha-D-glucosamine <=> UDP-N-acetyl-3-(1-carboxyvinyl)-D-glucosamine + Orthophosphate (R00660, EC 2.5.1.7). Catalysed by UDP-N-acetylglucosamine 1-carboxyvinyltransferase: murA2 (LCABL_27370).
- UDP-N-acetyl-3-(1-carboxyvinyl)-D-glucosamine => UDP-N-acetylmuramate. UDP-N-acetylmuramate + NAD+ <=> UDP-N-acetyl-3-(1-carboxyvinyl)-D-glucosamine + NADH + H+ (R03191, EC 1.3.1.98). Catalysed by UDP-N-acetylmuramate dehydrogenase: murB (LCABL_11680).
- UDP-N-acetylmuramate => UDP-N-acetylmuramoyl-L-alanine. ATP + UDP-N-acetylmuramate + L-Alanine <=> ADP + Orthophosphate + UDP-N-acetylmuramoyl-L-alanine (R03193, EC 6.3.2.8). Catalysed by UDP-N-acetylmuramate--alanine ligase: murC (LCABL_19300).
- UDP-N-acetylmuramoyl-L-alanine => UDP-N-acetylmuramoyl-L-alanyl-D-glutamate. ATP + UDP-N-acetylmuramoyl-L-alanine + D-Glutamate <=> ADP + Orthophosphate + UDP-N-acetylmuramoyl-L-alanyl-D-glutamate (R02783, EC 6.3.2.9). Catalysed by UDP-N-acetylmuramoylalanine--D-glutamate ligase: murD (LCABL_15010).
- UDP-N-acetylmuramoyl-L-alanyl-gamma-D-glutamyl-L-lysine + D-Alanyl-D-alanine => UDPMurNAc(oyl-L-Ala-D-gamma-Glu-L-Lys-D-Ala-D-Ala). ATP + UDP-N-acetylmuramoyl-L-alanyl-gamma-D-glutamyl-L-lysine + D-Alanyl-D-alanine <=> ADP + Orthophosphate + UDPMurNAc(oyl-L-Ala-D-gamma-Glu-L-Lys-D-Ala-D-Ala) (R04573, EC 6.3.2.10). Catalysed by UDP-N-acetylmuramoyl-tripeptide--D-alanyl-D-alanine ligase: murF (LCABL_27310).
- UDPMurNAc(oyl-L-Ala-D-gamma-Glu-L-Lys-D-Ala-D-Ala) + di-trans,poly-cis-Undecaprenyl phosphate => MurAc(oyl-L-Ala-D-gamma-Glu-L-Lys-D-Ala-D-Ala)-diphospho-undecaprenol. UDPMurNAc(oyl-L-Ala-D-gamma-Glu-L-Lys-D-Ala-D-Ala) + di-trans,poly-cis-Undecaprenyl phosphate <=> UMP + MurAc(oyl-L-Ala-D-gamma-Glu-L-Lys-D-Ala-D-Ala)-diphospho-undecaprenol (R05629, EC 2.7.8.13). Catalysed by phospho-N-acetylmuramoyl-pentapeptide-transferase: mraY (LCABL_15000).
- MurAc(oyl-L-Ala-D-gamma-Glu-L-Lys-D-Ala-D-Ala)-diphospho-undecaprenol => Undecaprenyl-diphospho-N-acetylmuramoyl-(N-acetylglucosamine)-L-alanyl-gamma-D-glutamyl-L-lysyl-D-alanyl-D-alanine. MurAc(oyl-L-Ala-D-gamma-Glu-L-Lys-D-Ala-D-Ala)-diphospho-undecaprenol + UDP-N-acetyl-alpha-D-glucosamine <=> Undecaprenyl-diphospho-N-acetylmuramoyl-(N-acetylglucosamine)-L-alanyl-gamma-D-glutamyl-L-lysyl-D-alanyl-D-alanine + UDP (R05662, EC 2.4.1.227). Catalysed by UDP-N-acetylglucosamine--N-acetylmuramyl-(pentapeptide) pyrophosphoryl-undecaprenol N-acetylglucosamine transferase: murG (LCABL_15020).
- Undecaprenyl-diphospho-N-acetylmuramoyl-(N-acetylglucosamine)-L-alanyl-gamma-D-glutamyl-L-lysyl-D-alanyl-D-alanine => Undecaprenyl-diphospho-N-acetylmuramoyl-(N-acetylglucosamine)-L-alanyl-D-isoglutaminyl-L-lysyl-D-alanyl-D-alanine. ATP + Undecaprenyl-diphospho-N-acetylmuramoyl-(N-acetylglucosamine)-L-alanyl-gamma-D-glutamyl-L-lysyl-D-alanyl-D-alanine + Ammonia <=> ADP + Orthophosphate + Undecaprenyl-diphospho-N-acetylmuramoyl-(N-acetylglucosamine)-L-alanyl-D-isoglutaminyl-L-lysyl-D-alanyl-D-alanine (R05030, EC 6.3.5.13). Catalysed by lipid II isoglutaminyl synthase (glutamine-hydrolysing): cobQ (LCABL_01970); lipid II isoglutaminyl synthase (glutamine-hydrolysing): murC (LCABL_13750).
- UDP-N-acetylmuramoyl-L-alanyl-D-glutamate => UDP-N-acetylmuramoyl-L-alanyl-gamma-D-glutamyl-meso-2,6-diaminopimelate. ATP + UDP-N-acetylmuramoyl-L-alanyl-D-glutamate + meso-2,6-Diaminoheptanedioate <=> ADP + Orthophosphate + UDP-N-acetylmuramoyl-L-alanyl-gamma-D-glutamyl-meso-2,6-diaminopimelate (R02788, EC 6.3.2.13). Catalysed by UDP-N-acetylmuramoyl-L-alanyl-D-glutamate--2,6-diaminopimelate ligase: murE (LCABL_02120).
- UDP-N-acetylmuramoyl-L-alanyl-gamma-D-glutamyl-meso-2,6-diaminopimelate + D-Alanyl-D-alanine => UDP-N-acetylmuramoyl-L-alanyl-D-glutamyl-6-carboxy-L-lysyl-D-alanyl-D-alanine. ATP + UDP-N-acetylmuramoyl-L-alanyl-gamma-D-glutamyl-meso-2,6-diaminopimelate + D-Alanyl-D-alanine <=> ADP + Orthophosphate + UDP-N-acetylmuramoyl-L-alanyl-D-glutamyl-6-carboxy-L-lysyl-D-alanyl-D-alanine (R04617, EC 6.3.2.10). Catalysed by UDP-N-acetylmuramoyl-tripeptide--D-alanyl-D-alanine ligase: murF.
- UDP-N-acetylmuramoyl-L-alanyl-D-glutamyl-6-carboxy-L-lysyl-D-alanyl-D-alanine + di-trans,poly-cis-Undecaprenyl phosphate => Undecaprenyl-diphospho-N-acetylmuramoyl-L-alanyl-D-glutamyl-meso-2,6-diaminopimeloyl-D-alanyl-D-alanine. UDP-N-acetylmuramoyl-L-alanyl-D-glutamyl-6-carboxy-L-lysyl-D-alanyl-D-alanine + di-trans,poly-cis-Undecaprenyl phosphate <=> UMP + Undecaprenyl-diphospho-N-acetylmuramoyl-L-alanyl-D-glutamyl-meso-2,6-diaminopimeloyl-D-alanyl-D-alanine (R05630, EC 2.7.8.13). Catalysed by phospho-N-acetylmuramoyl-pentapeptide-transferase: mraY.
- Undecaprenyl-diphospho-N-acetylmuramoyl-L-alanyl-D-glutamyl-meso-2,6-diaminopimeloyl-D-alanyl-D-alanine => Undecaprenyl-diphospho-N-acetylmuramoyl-(N-acetylglucosamine)-L-alanyl-D-glutamyl-meso-2,6-diaminopimeloyl-D-alanyl-D-alanine. Undecaprenyl-diphospho-N-acetylmuramoyl-L-alanyl-D-glutamyl-meso-2,6-diaminopimeloyl-D-alanyl-D-alanine + UDP-N-acetyl-alpha-D-glucosamine <=> Undecaprenyl-diphospho-N-acetylmuramoyl-(N-acetylglucosamine)-L-alanyl-D-glutamyl-meso-2,6-diaminopimeloyl-D-alanyl-D-alanine + UDP (R05032, EC 2.4.1.227). Catalysed by UDP-N-acetylglucosamine--N-acetylmuramyl-(pentapeptide) pyrophosphoryl-undecaprenol N-acetylglucosamine transferase: murG.
- UDP-N-acetyl-3-(1-carboxyvinyl)-D-glucosamine => UDP-N-acetylmuramate. UDP-N-acetylmuramate + NADP+ <=> UDP-N-acetyl-3-(1-carboxyvinyl)-D-glucosamine + NADPH + H+ (R03192, EC 1.3.1.98). Catalysed by UDP-N-acetylmuramate dehydrogenase: murB.
- D-Alanine <=> D-Alanyl-D-alanine. ATP + 2 D-Alanine <=> ADP + Orthophosphate + D-Alanyl-D-alanine (R01150, EC 6.3.2.4). Catalysed by D-alanine-D-alanine ligase: ddl (LCABL_01350).
- di-trans,poly-cis-Undecaprenol => di-trans,poly-cis-Undecaprenyl phosphate. ATP + di-trans,poly-cis-Undecaprenol <=> ADP + di-trans,poly-cis-Undecaprenyl phosphate (R05626, EC 2.7.1.66). Catalysed by undecaprenol kinase: dgkA (LCABL_17330).
- trans,trans-Farnesyl diphosphate => di-trans,poly-cis-Undecaprenyl diphosphate. trans,trans-Farnesyl diphosphate + 8 Isopentenyl diphosphate <=> di-trans,poly-cis-Undecaprenyl diphosphate + 8 Diphosphate (R06447, EC 2.5.1.31). Catalysed by undecaprenyl diphosphate synthase: uppS (LCABL_17950).
- di-trans,poly-cis-Undecaprenyl diphosphate => di-trans,poly-cis-Undecaprenyl phosphate. di-trans,poly-cis-Undecaprenyl diphosphate + H2O <=> di-trans,poly-cis-Undecaprenyl phosphate + Orthophosphate (R05627, EC 3.6.1.27). Catalysed by undecaprenyl-diphosphatase: uppP (LCABL_10200).

[Other genes on the map]
- pbp1A (LCABL_17030): Bifunctional glycosyltransferase/transpeptidase penicillin-binding protein 1A [K05366; EC 2.4.99.28, 3.4.16.4]
- pbp2A (LCABL_19450): Bifunctional glycolsyltransferase/transpeptidase penicillin binding protein 2A [K12555; EC 2.4.99.28, 3.4.16.4]
- ftsW (LCABL_15440): Cell division protein [K03588; EC 2.4.99.28]
- rodA2 (LCABL_13950): Rod-shape determining protein [K05837; EC 2.4.99.28]
- pbp2B1 (LCABL_14990): Bifunctional dimerisation/transpeptidase penicillin-binding 2B [K08724]
- pbp2B2 (LCABL_18780): Bifuntional dimerisation/transpeptidase penicillin-binding protein 2B [K21465]
- dacA (LCABL_02100): Serine-type D-Ala-D-Ala carboxypeptidase [K07258; EC 3.4.16.4]
- pbp1B (LCABL_08720): Bifunctional glycosyltransferase/transpeptidase penicillin-binding protein 1B [K03693]
